Protoporphyrin-IX biosynthesis in Vitreimonas silvestris

Class: Porphyrin-containing compound metabolism. Proteins placed by automatic annotation (unreviewed entries).

Sub-pathway: 5-aminolevulinate from glycine
Step 1 of 1: 5-aminolevulinate synthase (EC 2.3.1.37). Genes: hemA (DSM104635_02145, A0A6I6MPL5)
  succinyl-CoA + glycine + H(+) = 5-aminolevulinate + CO2 + CoA [RHEA:12921]

Sub-pathway: coproporphyrinogen-III from 5-aminolevulinate
Step 1 of 4: porphobilinogen synthase (EC 4.2.1.24). Genes: hemB_1 (DSM104635_01745, A0A6I6MII4), hemB_2 (DSM104635_01746, A0A6I6MLM7), hemB_3 (DSM104635_02146, A0A6I6MR86)
  2 5-aminolevulinate = porphobilinogen + 2 H2O + H(+) [RHEA:24064]
Step 2 of 4: hydroxymethylbilane synthase (EC 2.5.1.61). Genes: hemC (DSM104635_03720, A0A6I6MVR7)
  4 porphobilinogen + H2O = hydroxymethylbilane + 4 NH4(+) [RHEA:13185]
Step 3 of 4: uroporphyrinogen-III synthase (EC 4.2.1.75). Genes: DSM104635_03721 (A0A6I6MTZ9)
  hydroxymethylbilane = uroporphyrinogen III + H2O [RHEA:18965]
Step 4 of 4: uroporphyrinogen decarboxylase (EC 4.1.1.37). Genes: hemE (DSM104635_03883, A0A6I6MUG0)
  uroporphyrinogen III + 4 H(+) = coproporphyrinogen III + 4 CO2 [RHEA:19865]

Sub-pathway: protoporphyrinogen-IX from coproporphyrinogen-III (O2 route)
Step 1 of 1: coproporphyrinogen oxidase (EC 1.3.3.3). Genes: hemF (DSM104635_00713, A0A6I6MHK8)
  coproporphyrinogen III + O2 + 2 H(+) = protoporphyrinogen IX + 2 CO2 + 2 H2O [RHEA:18257]

Sub-pathway: protoporphyrin-IX from protoporphyrinogen-IX
Step 1 of 1. Genes: DSM104635_03885 (A0A6I6MNT2)
  protoporphyrinogen IX + 3 A = protoporphyrin IX + 3 AH2 [RHEA:62000]
